AMP biosynthesis via de novo pathway in Anaerosacchariphilus polymeriproducens

Class: Purine metabolism. Proteins placed by automatic annotation (unreviewed entries).

Sub-pathway: AMP from IMP
Step 1 of 2: adenylosuccinate synthase (EC 6.3.4.4). Genes: purA (DWV06_06240, A0A371AWF3)
  IMP + L-aspartate + GTP = N(6)-(1,2-dicarboxyethyl)-AMP + GDP + phosphate + 2 H(+) [RHEA:15753]
Step 2 of 2: adenylosuccinate lyase (EC 4.3.2.2). Genes: DWV06_06345 (A0A371AWK1)
  (2S)-2-[5-amino-1-(5-phospho-beta-D-ribosyl)imidazole-4-carboxamido]succinate = 5-amino-1-(5-phospho-beta-D-ribosyl)imidazole-4-carboxamide + fumarate [RHEA:23920]
  N(6)-(1,2-dicarboxyethyl)-AMP = fumarate + AMP [RHEA:16853]

Not placed at a step:
Other members. Genes: purB (DWV06_05365, A0A371AY22)
